Organism: Equus caballus

Receptors in cell-cell communication lists:
- LRRC4B: listed by ConnectomeDB2025; inferred from the human pair; PMID 20139422, 23345436

Ligand: PTPRF